# Protein biosynthesis > organelle machinery > plastidial ribosome > small ribosomal subunit proteome > component psRPS5

Organism: Lolium perenne
Source: MapMan bin assignment (PLAZA 5.0)

Genes assigned to this bin (1):
- V3.Lp_chr4_0G17040

Identifier: 17.7.2.2.5
Parent bin: Protein biosynthesis > organelle machinery > plastidial ribosome > small ribosomal subunit proteome
